EMBL GEMs Polynucleobacter duraquae MWH MoK4: genome-scale metabolic model of Polynucleobacter duraquae MWH MoK4
Built automatically with CarveMe from the RefSeq genome (Machado et al. 2018, PMID 30192979).

The model has 1238 reactions, 968 metabolites and 555 genes. Metabolites by compartment: cytosol 750, periplasm 138, extracellular space 80.
The model file names no subsystems; reactions are grouped by the subsystem or pathway that their identifiers have in BiGG, VMH, KEGG or MetaCyc, so a group may be only a fragment of its pathway.

Subsystems (reactions, genes):
- Glycerophospholipid metabolism: 126, 15
- Cofactor and Prosthetic Group Biosynthesis: 119, 101
- Cell Envelope Biosynthesis: 101, 35
- Exchange and demand reactions: 86, 0
- Transport, Inner Membrane: 79, 20
- Nucleotide Salvage Pathway: 73, 36
- Membrane Lipid Metabolism: 47, 23
- Alternate Carbon Metabolism: 41, 34
- Lipopolysaccharide Biosynthesis / Recycling: 38, 33
- Transport: 34, 18
- Murein Recycling: 30, 21
- PHAs Metabolism: 24, 2
- Purine and Pyrimidine Biosynthesis: 23, 22
- Arginine and proline metabolism: 22, 20
- Transport, Outer Membrane Porin: 21, 1
- Transport, extracellular: 20, 8
- Tyrosine, Tryptophan, and Phenylalanine Metabolism: 20, 20
- Valine, leucine, and isoleucine metabolism: 18, 16
- Inorganic Ion Transport and Metabolism: 18, 14
- Methionine Metabolism: 16, 12
- Oxidative Phosphorylation: 15, 21
- Reactions with no subsystem: 14, 11
- Glycolysis / Gluconeogenesis: 14, 16
- Cysteine Metabolism: 13, 13
- Folate Metabolism: 13, 9
- Threonine and Lysine Metabolism: 13, 14
- Citric Acid Cycle: 12, 16
- Lysine metabolism: 11, 4
- Murein Biosynthesis: 11, 6
- Histidine metabolism: 10, 11
- Glycine and Serine Metabolism: 9, 8
- Alanine and Aspartate Metabolism: 8, 6
- Transport, Outer Membrane: 8, 4
- Pentose phosphate pathway: 7, 6
- 4 hydroxyphenylacetate catabolism: 6, 2
- Carbohydrates and related molecules: 6, 3
- Anaplerotic Reactions: 6, 7
- Pyruvate metabolism: 5, 6
- Vitamins and Cofactor Biosynthesis: 4, 4
- Glutamate metabolism: 4, 4
- NAD Metabolism: 4, 3
- Fatty Acid Degradation: 3, 4
- Purine metabolism: 3, 0
- Aromatic Compound degradation: 3, 1
- Pyrimidine metabolism: 3, 1
- Fatty acid activation: 3, 3
- Glyoxylate Metabolism: 3, 2
- Glycine, serine, alanine, and threonine metabolism: 3, 2
- Tyrosine metabolism: 2, 2
- Lipids: 2, 1
- Purine synthesis: 2, 1
- TCA cycle: 2, 2
- Amino Acid Metabolism: 2, 3
- Alternate Carbon and Nitrogen source, Amines and Polyamines Metabolism: 2, 0
- Nucleotides: 2, 1
- cyanophycin metabolism: 2, 1
- Folate biosynthesis: 2, 1
- Riboflavin metabolism: 2, 2
- Valine, leucine and isoleucine degradation: 2, 0
- Energy Metabolism: 2, 1
- Glyoxylate and dicarboxylate metabolism: 2, 4
- Glutathione metabolism: 2, 2
- Amino acids and related molecules: 2, 1
- Biomass and maintenance functions: 2, 4
- Gluconeogenesis: 2, 1
- Respiration: 2, 1
- Benzoate degradation: 1, 1
- Aminosugars metabolism: 1, 0
- Nucleotides and nucleic acids: 1, 0
- Thiamine metabolism: 1, 0
- Purine metabolism (De novo): 1, 2
- Other Amino Acid Metabolism: 1, 1
- Transport, ABC system: 1, 0
- Secondary transporters: 1, 0
- Phenylacetyl-CoA pathway: 1, 0
- Fructose and mannose metabolism: 1, 1
- Wood Ljungadhl Pathway: 1, 1
- Putative Transporters: 1, 0
- Glycerolipid metabolism: 1, 1
- Calvin cycle/Pentose phosphate pathway: 1, 1
- Butanoate metabolism: 1, 1
- Terpenoid backbone biosynthesis: 1, 1
- Methylglyoxal Metabolism: 1, 1
- Polyprenyl Metabolism: 1, 1
- Inositol phosphate metabolism: 1, 0
- 1 2 Propanediol Catabolism: 1, 1
- Inositol Metabolism: 1, 1
- Propanoate metabolism: 1, 1
- Nitrogen metabolism: 1, 0
- Central Metabolism: 1, 2
- Phenylalanine metabolism: 1, 0
- Alanine, aspartate and glutamate metabolism: 1, 1
- Oxidoreduction of electron transfer metabolites: 1, 1
- SUCC transport: 1, 1
- Lipopolysaccharide biosynthesis: 1, 1
- Cofactor and Prosthetic Group Metabolism: 1, 5
- Sulfur metabolism: 1, 0
- Aminosugar metabolism: 1, 1

Biomass reaction Biomass reaction: 0.000215957 10-Formyltetrahydrofolate + 0.497466 L-Alanine + 0.000215957 S-Adenosyl-L-methionine + 0.286451 L-Arginine + 0.233442 L-Asparagine + 0.233442 L-Aspartate + 52.4155 ATP + 0.00504062 Calcium + 0.00504062 Chloride + 0.000557809 Coenzyme A + 9.68419e-05 Co2+ + 0.129292 CTP + 0.000686609 Cu2+ + 0.0886878 L-Cysteine + 0.0253397 DATP + 0.0261638 DCTP + 0.0261638 DGTP + 0.0253397 DTTP + 0.000215957 Flavin adenine dinucleotide oxidized + 0.00650293 Fe2+ + 0.00756142 Fe3+ + 0.254849 L-Glutamine + 0.254849 L-Glutamate + 0.59329 Glycine + 0.208303 GTP + 47.0666 H2O + 0.0917461 L-Histidine + 0.281354 L-Isoleucine + 0.189029 Potassium + 0.436303 L-Leucine + 0.332324 L-Lysine + 0.148832 L-Methionine + 0.00840103 Magnesium + 0.000215957 5,10-Methylenetetrahydrofolate + 0.000669178 Mn2+ + 9.68419e-05 Menaquinol 8 + 0.00177318 Nicotinamide adenine dinucleotide + 0.000432883 Nicotinamide adenine dinucleotide phosphate + 0.179414 L-Phenylalanine + 0.214074 L-Proline + 0.000215957 Pyridoxal 5'-phosphate + 0.000215957 Riboflavin + 0.208977 L-Serine + 0.004201 Sulfate + 0.000215957 5,6,7,8-Tetrahydrofolate + 0.000215957 Thiamine diphosphate + 0.245675 L-Threonine + 0.0550478 L-Tryptophan + 0.133541 L-Tyrosine + 0.0968419 Undecaprenyl-diphospho-N-acetylmuramoyl-(N-acetylglucosamine)-L-ala-D-glu-meso-2,6-diaminopimeloyl-D-ala-D-ala + 0.139553 UTP + 0.409798 L-Valine + 0.000330231 Zinc => 52.2462 ADP + 52.2462 H+ + 52.242 Phosphate + 0.749462 Diphosphate